Organism: Homo sapiens

Components:
CDH16 (Cadherin-16, UniProt O75309)
IL6R (Interleukin-6 receptor subunit alpha, UniProt P08887)
FANCC (Fanconi anemia group C protein, UniProt Q00597)
FANCB (Fanconi anemia group B protein, UniProt Q8NB91)
FANCL (E3 ubiquitin-protein ligase FANCL, UniProt Q9NW38)

hu.MAP: huMAP3_09841.1
Evidence: machine learning method evidence used in automatic assertion (ECO:0008004)

Complex: Predicted complex CDH16-FANCB-FANCC-FANCL and others
Complex Portal accession: CPX-10568